# Lipopolysaccharide biosynthesis - Pedobacter cryoconitis
KEGG pathway pcm00540
Organism: Pedobacter cryoconitis (Prokaryotes > Bacteria > Bacteroidota > Pedobacter)
Genes are placed on KEGG's reference pathway by orthology. The organism may not use every step.
Class: Metabolism > Glycan biosynthesis and metabolism

[KDO2-lipid A biosynthesis, Raetz pathway, LpxL-LpxM type (module M00060, partly present)]
1) UDP-N-acetyl-alpha-D-glucosamine => UDP-3-O-(3-hydroxytetradecanoyl)-N-acetylglucosamine. (3R)-3-Hydroxytetradecanoyl-[acyl-carrier protein] + UDP-N-acetyl-alpha-D-glucosamine <=> Acyl-carrier protein + UDP-3-O-(3-hydroxytetradecanoyl)-N-acetylglucosamine (R04567, EC 2.3.1.129). Catalysed by UDP-N-acetylglucosamine acyltransferase: AY601_4231.
2) UDP-3-O-(3-hydroxytetradecanoyl)-N-acetylglucosamine => UDP-3-O-(3-hydroxytetradecanoyl)-D-glucosamine. UDP-3-O-(3-hydroxytetradecanoyl)-N-acetylglucosamine + H2O <=> UDP-3-O-(3-hydroxytetradecanoyl)-D-glucosamine + Acetate (R04587, EC 3.5.1.108). Catalysed by UDP-3-O-[3-hydroxymyristoyl] N-acetylglucosamine deacetylase / 3-hydroxyacyl-[acyl-carrier-protein] dehydratase: AY601_4230.
3) UDP-3-O-(3-hydroxytetradecanoyl)-D-glucosamine => UDP-2,3-bis(3-hydroxytetradecanoyl)glucosamine. UDP-3-O-(3-hydroxytetradecanoyl)-D-glucosamine + (3R)-3-Hydroxytetradecanoyl-[acyl-carrier protein] <=> UDP-2,3-bis(3-hydroxytetradecanoyl)glucosamine + Acyl-carrier protein (R04550, EC 2.3.1.191). Catalysed by UDP-3-O-[3-hydroxymyristoyl] glucosamine N-acyltransferase: AY601_4229.
4) UDP-2,3-bis(3-hydroxytetradecanoyl)glucosamine => Lipid X. UDP-2,3-bis(3-hydroxytetradecanoyl)glucosamine + H2O <=> UMP + Lipid X (R04549, EC 3.6.1.54). Catalysed by UDP-2,3-diacylglucosamine hydrolase: AY601_4394.
5) UDP-2,3-bis(3-hydroxytetradecanoyl)glucosamine + Lipid X => Lipid A disaccharide. UDP-2,3-bis(3-hydroxytetradecanoyl)glucosamine + Lipid X <=> UDP + Lipid A disaccharide (R04606, EC 2.4.1.182). Catalysed by lipid-A-disaccharide synthase: AY601_4884.
6) Lipid A disaccharide => 2,3,2'3'-Tetrakis(3-hydroxytetradecanoyl)-D-glucosaminyl-1,6-beta-D-glucosamine 1,4'-bisphosphate. ATP + Lipid A disaccharide <=> ADP + 2,3,2'3'-Tetrakis(3-hydroxytetradecanoyl)-D-glucosaminyl-1,6-beta-D-glucosamine 1,4'-bisphosphate (R04657, EC 2.7.1.130). Catalysed by tetraacyldisaccharide 4'-kinase: AY601_3583.
7) 2,3,2'3'-Tetrakis(3-hydroxytetradecanoyl)-D-glucosaminyl-1,6-beta-D-glucosamine 1,4'-bisphosphate => 3-Deoxy-D-manno-octulosonyl-lipid IV(A). 2,3,2'3'-Tetrakis(3-hydroxytetradecanoyl)-D-glucosaminyl-1,6-beta-D-glucosamine 1,4'-bisphosphate + CMP-3-deoxy-D-manno-octulosonate <=> 3-Deoxy-D-manno-octulosonyl-lipid IV(A) + CMP (R04658, EC 2.4.99.12). Catalysed by 3-deoxy-D-manno-octulosonic-acid transferase: AY601_5077.
8) 3-Deoxy-D-manno-octulosonyl-lipid IV(A) => KDO2-lipid IVA. 3-Deoxy-D-manno-octulosonyl-lipid IV(A) + CMP-3-deoxy-D-manno-octulosonate <=> KDO2-lipid IVA + CMP (R05074, EC 2.4.99.13). Catalysed by 3-deoxy-D-manno-octulosonic-acid transferase: AY601_5077.
9) KDO2-lipid IVA => Lauroyl-KDO2-lipid IV(A). Dodecanoyl-[acyl-carrier protein] + KDO2-lipid IVA <=> Lauroyl-KDO2-lipid IV(A) + Acyl-carrier protein (R05146, EC 2.3.1.241). Catalysed by Kdo2-lipid IVA lauroyltransferase/acyltransferase: AY601_1411, AY601_2686.
10) Lauroyl-KDO2-lipid IV(A) => KDO2-lipid A. Reaction R05075. No gene is listed for this step.

[Further reactions]
4'-Dephosphorylated 1-PEtN-KDO-lipid A => H. pylori KDO-lipid A. 4'-Dephosphorylated 1-PEtN-KDO-lipid A + H2O <=> H. pylori KDO-lipid A + (R)-3-(Tetradecanoyloxy)hexadecanoic acid (R12204, EC 3.1.1.-). Catalysed by lipid A 3-O-deacylase: AY601_3295.
KDO2-lipid A => 3'-O-Deacylated KDO2-lipid A. KDO2-lipid A + H2O <=> 3'-O-Deacylated KDO2-lipid A + (R)-3-(Tetradecanoyloxy)tetradecanoic acid (R12196, EC 3.1.1.-). Catalysed by lipid A 3-O-deacylase: AY601_3295.
Octadecanoyl-[acyl-carrier protein] + H. pylori KDO2-lipid IVA <=> Stearoyl-KDO2-lipid IVA + Acyl-carrier protein (R12193, EC 2.3.1.-). Catalysed by Kdo2-lipid IVA lauroyltransferase/acyltransferase: AY601_1411, AY601_2686.
3-Deoxy-D-manno-octulosonyl-lipid IV(A) + CMP-3-deoxy-D-manno-octulosonate <=> Di[3-deoxy-D-manno-octulosonyl]-lipid IV(A) + CMP (R06285, EC 2.4.99.13). Catalysed by 3-deoxy-D-manno-octulosonic-acid transferase: AY601_5077.
